Riboflavin biosynthesis in Anaerosphaera aminiphila DSM 21120

Class: Cofactor biosynthesis. Proteins placed by automatic annotation (unreviewed entries).

Sub-pathway: 2-hydroxy-3-oxobutyl phosphate from D-ribulose 5-phosphate
Step 1 of 1: 3,4-dihydroxy-2-butanone-4-phosphate synthase (EC 4.1.99.12); GTP cyclohydrolase II (EC 3.5.4.25). Genes: ribBA (SAMN02745245_01673, A0A1M5U6J7)
  D-ribulose 5-phosphate = (2S)-2-hydroxy-3-oxobutyl phosphate + formate + H(+) [RHEA:18457]
  GTP + 4 H2O = 2,5-diamino-6-hydroxy-4-(5-phosphoribosylamino)-pyrimidine + formate + 2 phosphate + 3 H(+) [RHEA:23704]

Sub-pathway: 5-amino-6-(D-ribitylamino)uracil from GTP
Step 2 of 4: diaminohydroxyphosphoribosylaminopyrimidine deaminase (EC 3.5.4.26); 5-amino-6-(5-phosphoribosylamino)uracil reductase (EC 1.1.1.193). Genes: SAMN02745245_01671 (A0A1M5U6I0)
  2,5-diamino-6-hydroxy-4-(5-phosphoribosylamino)-pyrimidine + H2O + H(+) = 5-amino-6-(5-phospho-D-ribosylamino)uracil + NH4(+) [RHEA:21868]
  5-amino-6-(5-phospho-D-ribitylamino)uracil + NADP(+) = 5-amino-6-(5-phospho-D-ribosylamino)uracil + NADPH + H(+) [RHEA:17845]

Sub-pathway: riboflavin from 2-hydroxy-3-oxobutyl phosphate and 5-amino-6-(D-ribitylamino)uracil
Step 1 of 2: 6,7-dimethyl-8-ribityllumazine synthase (EC 2.5.1.78). Genes: ribH (SAMN02745245_01674, A0A1M5U6G7)
  (2S)-2-hydroxy-3-oxobutyl phosphate + 5-amino-6-(D-ribitylamino)uracil = 6,7-dimethyl-8-(1-D-ribityl)lumazine + phosphate + 2 H2O + H(+) [RHEA:26152]
